MapMan bin: External stimuli response > temperature > heat response > transcriptional regulator (HsfA1)
Species: Physcomitrium patens
Database: MapMan bin assignment (MapMan store resource 542)
Identifier: 26.4.2.1
Parent bin: External stimuli response > temperature > heat response

Genes assigned to this bin (3):
- pp3c1_32480v3.1
- pp3c2_9580v3.1
- pp3c7_7720v3.1
